UMP biosynthesis via de novo pathway in Collimonas arenae

Class: Pyrimidine metabolism. Proteins placed by automatic annotation (unreviewed entries).

Sub-pathway: (S)-dihydroorotate from bicarbonate
Step 1 of 3: carbamoyl-phosphate synthase (glutamine-hydrolyzing) (EC 6.3.5.5); glutaminase (EC 3.5.1.2). Genes: carA (LT85_2093, A0A0A1F9U5), carA (CAter282_1882, A0A127QHY2)
  hydrogencarbonate + L-glutamine + 2 ATP + H2O = carbamoyl phosphate + L-glutamate + 2 ADP + phosphate + 2 H(+) [RHEA:18633]
  L-glutamine + H2O = L-glutamate + NH4(+) [RHEA:15889]
Step 1 of 3: carbamoyl-phosphate synthase (glutamine-hydrolyzing) (EC 6.3.5.5); carbamoyl-phosphate synthase (ammonia) (EC 6.3.4.16). Genes: carB (LT85_2094, A0A0A1FEL8), carB (CAter282_1883, A0A127QI16)
  hydrogencarbonate + L-glutamine + 2 ATP + H2O = carbamoyl phosphate + L-glutamate + 2 ADP + phosphate + 2 H(+) [RHEA:18633]
  hydrogencarbonate + NH4(+) + 2 ATP = carbamoyl phosphate + 2 ADP + phosphate + 2 H(+) [RHEA:18029]
Step 2 of 3: aspartate carbamoyltransferase (EC 2.1.3.2). Genes: pyrB (LT85_0883, A0A0A1F5Q1), LT85_4972 (A0A0A1FK70), pyrB (CAter282_0769, A0A127PLR2), pyrB (CAter282_4590, A0A127PXA4)
  carbamoyl phosphate + L-aspartate = N-carbamoyl-L-aspartate + phosphate + H(+) [RHEA:20013]
Step 3 of 3: dihydroorotase (EC 3.5.2.3). Genes: pyrC (LT85_4528, A0A0A1FGI7), pyrC (CAter282_4069, A0A127PW74)
  (S)-dihydroorotate + H2O = N-carbamoyl-L-aspartate + H(+) [RHEA:24296]

Sub-pathway: orotate from (S)-dihydroorotate (quinone route)
Step 1 of 1: dihydroorotate dehydrogenase (quinone) (EC 1.3.5.2). Genes: pyrD (LT85_1559, A0A0A1FD10), pyrD (CAter282_1377, A0A127PNC9)
  (S)-dihydroorotate + a quinone = orotate + a quinol [RHEA:30187]

Sub-pathway: UMP from orotate
Step 1 of 2: orotate phosphoribosyltransferase (EC 2.4.2.10). Genes: pyrE (LT85_4693, A0A0A1FH14), pyrE (CAter282_4248, A0A127QP74)
  orotidine 5'-phosphate + diphosphate = orotate + 5-phospho-alpha-D-ribose 1-diphosphate [RHEA:10380]
Step 2 of 2: orotidine-5'-phosphate decarboxylase (EC 4.1.1.23). Genes: pyrF (LT85_4238, A0A0A1FFU9)
  orotidine 5'-phosphate + H(+) = UMP + CO2 [RHEA:11596]
